EMBL GEMs Lacinutrix mariniflava AKS432: Glycine, serine, alanine, and threonine metabolism
Organism: Lacinutrix mariniflava AKS432
3 reactions and 2 genes.
The model file names no subsystems; reactions are grouped by the subsystem or pathway that their identifiers have in BiGG, VMH, KEGG or MetaCyc, so a group may be only a fragment of its pathway.

1. Glycine C acetyltransferase  irreversible, EC 2.3.1.37
   L-2-Amino-3-oxobutanoate + CoA → Acetyl-CoA + Glycine  (cytosol)
   Genes: WP_055447166.1

2. L-allo-Threonine Aldolase, EC 4.1.2.5
   L-Allo-threonine → Acetaldehyde + Glycine  (cytosol)
   Genes: WP_055446476.1

3. Threonine aldolase, EC 4.1.2.5
   L-Threonine → Acetaldehyde + Glycine  (cytosol)
   Genes: WP_055446476.1